Organism: Brachypodium distachyon
Source: BrachypodiumCyc table of 20230103 (computationally predicted pathway/genome database)

Steps:
1. 2 geranylgeranyl diphosphate => prephytoene diphosphate + diphosphate (EC 2.5.1.32)
   enzyme: 15-cis-phytoene synthase, encoded by Bradi1g29590, Bradi1g52180, Bradi3g40660, Bradi4g01100, Bradi4g37520
2. prephytoene diphosphate => 15-cis-phytoene + diphosphate (EC 2.5.1.32)
   enzyme: 15-cis-phytoene synthase, encoded by Bradi1g29590, Bradi1g52180, Bradi3g40660, Bradi4g01100, Bradi4g37520
3. 15-cis-phytoene + a plastoquinone => 15,9'-di-cis-phytofluene + a plastoquinol
   enzyme: enzyme, encoded by Bradi1g72400, Bradi5g18241
4. 15,9'-di-cis-phytofluene + a plastoquinone => 9,15,9'-tri-cis-ζ-carotene + a plastoquinol
   enzyme: enzyme, encoded by Bradi1g72400, Bradi5g18241
5. 9,15,9'-tri-cis-ζ-carotene <=> 9,9'-di-cis-ζ-carotene (EC 5.2.1.12; spontaneous)
   enzyme: ζ-carotene isomerase, encoded by Bradi4g08060
6. 9,9'-di-cis-ζ-carotene + an electron-transfer quinone => 7,9,9'-cis-neurosporene + an electron-transfer quinol
   enzyme: enzyme, encoded by Bradi1g54390
7. 7,9,9'-cis-neurosporene + an electron-transfer quinone => prolycopene + an electron-transfer quinol
   enzyme: enzyme, encoded by Bradi1g54390
8. prolycopene => all-trans-lycopene (EC 5.2.1.13)
   enzyme: prolycopene isomerase, encoded by Bradi1g02150, Bradi1g67480, Bradi4g16010

Genes (12): Bradi1g29590, Bradi1g52180, Bradi3g40660, Bradi4g01100, Bradi4g37520, Bradi1g72400, Bradi5g18241, Bradi4g08060, Bradi1g54390, Bradi1g02150, Bradi1g67480, Bradi4g16010

This is the pathway trans-lycopene biosynthesis II (oxygenic phototrophs and green sulfur bacteria)

Identifier: PWY-6475
Pathway class: Lycopene Biosynthesis
Part of: superpathway of carotenoid biosynthesis in plants
Linked pathways: geranylgeranyl diphosphate -> geranylgeranyl diphosphate biosynthesis
Evidence in the reference record: computational

Summary (from the reference record of this pathway):
General Background all-trans-lycopene is a bright red carotenoid pigment and phytochemical found in many photosynthetic organisms. Its name is derived from the name of the tomato plant, Solanum lycopersicum, in which it is found in large amounts. all-trans-lycopene is an important intermediate in the biosynthesis of many carotenoids, which are responsible for pigmentation, photosynthesis, and photo-protection in plants, algae, and other photosynthetic organisms. About This Pathway The first committed step of carotenoid biosynthesis is that of the formation of 15-cis-phytoene from all-trans-geranyl-geranyl diphosphate. This conversion is in fact a two-step reaction catalyzed by the enzyme phytoene synthase. Bacteria and plants differ in their conversion of 15-cis-phytoene to all-trans-lycopene. This pathway describes the pathway found in plant and cyanobacteria, while the bacterial pathway is described in trans-lycopene biosynthesis I (bacteria). The first committed step of carotenoid biosynthesis is that of the formation of 15-cis-phytoene from all-trans-geranyl-geranyl diphosphate. This conversion is in fact a two-step reaction catalyzed by the enzyme phytoene synthase. In plants 15-cis-phytoene then undergoes a series of four desaturation reactions leading to the formation of all-trans-lycopene via 9,15,9'-tri-cis-ζ-carotene, 9,9'-di-cis-ζ-carotene and prolycopene. To catalyze this transofrmation, plants and cyanobacteria require two phylogenetically related desaturases and two isomerases, encoded by PDS, Z-ISO, ZDS and CRTISO. The first desaturase, phytoene desaturase (PDS), removes two hydrogens and introduces trans double bonds at 11 and 11', along with a cis bond at the 9 and 9' double bond positions, producing 9,15,9'-tri-cis-ζ-carotene which is isomerized at the 15-cis double bond to 9,9'-di-cis-ζ-carotene by ζ-carotene isomerase (Z-ISO). The downstream steps in the pathway are still under investigation. In one proposed route for all-trans-lycopene formation, the second desaturase, ζ-carotene desaturase (ZDS), removes two hydrogens and introduces cis double bonds at the 7 and 7' positions, leading to formation of conjugated cis double bonds at 7,9 and 7', 9'. Finally, the second isomerase, carotene isomerase (CRTISO), isomerizes the cis double bonds at 7,9 and 7', 9', producing all-trans-lycopene [PMID 18948076, 20335404]. The accumulation of prolycopene in tangerine tomato mutants [PMID 15557094], as well as the biochemical activities tested for CRTISO and ZDS support the existence of this branch of the pathway [PMID 18948076, 15557094]. However, in vitro enzymatic assays reveal that carotene isomerase (CRTISO) can also act directly on 7,9,9'-cis-neurosporene indicating that an isomerization of this intermediate might precede the second desaturation. If this is the case, then the following reaction from 9'-cis-neurosporene to 7',9'-cis-lycopene would be expected to be catalyzed by a ZDS enzyme. The final proposed step in this pathway has not been experimentally verified but researchers hypothesize that CRTISO would catalyze this alternate reaction that leads to the production of all-trans-lycopene [PMID 15557094]. Additional assays revealed that plants use oxidized plastoquinones as electron acceptors in the desaturation sequence. Further research will be required to determine whether different plant species use one or more of these alternative routes for producing all-trans-lycopene in vivo.
